# RNA polymerase - Sediminicola sp. YIK13
KEGG pathway syi03020
Organism: Sediminicola sp. YIK13 (Prokaryotes > Bacteria > Bacteroidota > Sediminicola)
The steps and any description are KEGG's general ones. This genome's genes are matched to them by orthology.
Class: Genetic Information Processing > Transcription

Genes:
- rpoB (SB49_00985): DNA-directed RNA polymerase subunit beta [K03043; EC 2.7.7.6]
- SB49_00990: DNA-directed RNA polymerase subunit beta' [K03046; EC 2.7.7.6]
- SB49_08670: DNA-directed RNA polymerase subunit alpha [K03040; EC 2.7.7.6]
